# Tyrosine metabolism - Salinirubellus salinus
KEGG pathway ssai00350
Organism: Salinirubellus salinus (Prokaryotes > Archaea > Methanobacteriota > Salinirubellus)
Derived from the reference map by orthology, which does not show that the pathway is active here.
Class: Metabolism > Amino acid metabolism

## Reactions
L-Tyrosine <=> 3-(4-Hydroxyphenyl)pyruvate. L-Tyrosine + 2-Oxoglutarate <=> 3-(4-Hydroxyphenyl)pyruvate + L-Glutamate (R00734, EC 2.6.1.1, 2.6.1.9). Catalysed by aspartate aminotransferase: N0B31_01060, N0B31_02910; histidinol-phosphate aminotransferase: hisC (N0B31_05520).
L-Tyrosine => Tyramine. L-Tyrosine <=> Tyramine + CO2 (R00736, EC 4.1.1.25). Catalysed by tyrosine decarboxylase / aspartate 1-decarboxylase: mfnA (N0B31_01285).
2,4-Dihydroxyhept-2-enedioate => Succinate semialdehyde. Succinate semialdehyde + Pyruvate <=> 2,4-Dihydroxyhept-2-enedioate (R01647, EC 4.1.2.52). Catalysed by 4-hydroxy-2-oxoheptanedioate aldolase: N0B31_20665.
Succinate semialdehyde => Succinate. Succinate semialdehyde + NAD+ + H2O <=> Succinate + NADH + H+ (R00713, EC 1.2.1.16). Catalysed by succinate-semialdehyde dehydrogenase / glutarate-semialdehyde dehydrogenase: N0B31_09655, N0B31_15935.
Succinate semialdehyde => Succinate. Succinate semialdehyde + NADP+ + H2O <=> Succinate + NADPH + H+ (R00714, EC 1.2.1.16, 1.2.1.79). Catalysed by succinate-semialdehyde dehydrogenase / glutarate-semialdehyde dehydrogenase: N0B31_09655, N0B31_15935.
3,4-Dihydroxyphenylethyleneglycol <=> 3,4-Dihydroxymandelaldehyde. 3,4-Dihydroxyphenylethyleneglycol + NAD+ <=> 3,4-Dihydroxymandelaldehyde + NADH + H+ (R04880, EC 1.1.1.1). Catalysed by alcohol dehydrogenase: N0B31_11850, N0B31_12000, N0B31_19525.

## Compounds on the reference map, across all species
Pyruvate; Succinate; L-Tyrosine; Fumarate; Phenol; Acetoacetate; Succinate semialdehyde; 3,4-Dihydroxy-L-phenylalanine; Tyramine; Hydroquinone; Homogentisate; L-Noradrenaline; 2,5-Dihydroxybenzoate; 4-Hydroxyphenylacetate; L-Adrenaline; 4-Coumarate; Dopaquinone; 4-Maleylacetoacetate; 3,5-Diiodo-L-tyrosine; 4-Fumarylacetoacetate; 3,4-Dihydroxyphenylacetate; 3-(4-Hydroxyphenyl)pyruvate; Maleic acid; L-Dopachrome; Thyroxine; Rosmarinate; Maleylpyruvate; N-Methyltyramine; Triiodothyronine; 3-Fumarylpyruvate; 3-Iodo-L-tyrosine; 2-Oxohept-3-enedioate; 4-Chlorophenylacetate; Dopamine; 4-Hydroxyphenylacetaldehyde; (R)-3-(4-Hydroxyphenyl)lactate; 3,4-Dihydroxyphenylacetaldehyde; 3-(3,4-Dihydroxyphenyl)pyruvate; 5-Carboxy-2-oxohept-3-enedioate; 5,6-Dihydroxyindole-2-carboxylate; 5-Carboxymethyl-2-hydroxymuconate; 3-Amino-3-(4-hydroxyphenyl)propanoate; 2-Hydroxy-5-carboxymethylmuconate semialdehyde; 4-(L-Alanin-3-yl)-2-hydroxy-cis,cis-muconate 6-semialdehyde; 5-(L-Alanin-3-yl)-2-hydroxy-cis,cis-muconate 6-semialdehyde; 4-Hydroxyphenylacetyl-CoA; 2-Hydroxy-3-(4-hydroxyphenyl)propenoate; 3,4-Dihydroxyphenylethyleneglycol; 3,4-Dihydroxymandelaldehyde; 5,6-Dihydroxyindole; Indole-5,6-quinone; 3,4-Dihydroxymandelate; 3-Methoxy-4-hydroxyphenylacetaldehyde; Homovanillate; 3-Methoxy-4-hydroxyphenylglycolaldehyde; 3-Methoxy-4-hydroxymandelate; Gentisate aldehyde; 3-Methoxytyramine; L-Metanephrine; L-Normetanephrine; 3-Hydroxyphenylacetate; 3-Methoxy-4-hydroxyphenylethyleneglycol; 4-Hydroxyphenylacetylglutamic acid; p-Hydroxyphenylacetylglycine; 2-Hydroxyhepta-2,4-dienedioate; 2-Carboxy-2,3-dihydro-5,6-dihydroxyindole; 4-Hydroxyphenylethanol; Salidroside; Stizolobate; Stizolobinate; Hordenine; 2,4-Dihydroxyhept-2-enedioate; 3,4-Dihydroxyphenylpropanoate; Cysteinyldopa; Phaeomelanin; Eumelanin; 5,6-Indolequinone-2-carboxylic acid; (R)-3-(3,4-Dihydroxyphenyl)lactate; Atromentin

## Related pathways
Citrate cycle (TCA cycle); Phenylalanine metabolism; Phenylalanine, tyrosine and tryptophan biosynthesis; Pyruvate metabolism; Butanoate metabolism
